One subsystem of AGORA2 Streptococcus parasanguinis ERR2221190, a genome-scale metabolic model of Streptococcus parasanguinis ERR2221190, version 2.01: 5 reactions and 3 genes.

reaction | equation | compartment | EC | gene rule | PMID
Alanyl Aminopeptidase (Cys-Gly) | L-cysteinylglycine + Water -> L-cysteine + Glycine | cytosol | 3.4.11.1, 3.4.11.2, 3.4.11.23, 3.4.13.-, 3.4.13.18 | ERR2221190.contigs.RAST.CDS.1721 or ERR2221190.contigs.RAST.CDS.787 | -
Gamma-Glutamylcysteine Synthetase | ATP + L-cysteine + L-glutamate -> ADP + gamma-L-Glutamyl-L-cysteine + proton + hydrogenphosphate | cytosol | 6.3.2.2 | - | -
Glutathione Synthetase | ATP + gamma-L-Glutamyl-L-cysteine + Glycine -> ADP + Reduced glutathione + proton + hydrogenphosphate | cytosol | 6.3.2.3 | - | -
glutathione disulfide reductase | 2 Reduced glutathione + Nicotinamide adenine dinucleotide phosphate <-> Oxidized glutathione + proton + Nicotinamide adenine dinucleotide phosphate - reduced | cytosol | 1.8.1.7 | ERR2221190.contigs.RAST.CDS.1964 | -
Gamma-glutamyltransferase | L-cysteinylglycine + L-glutamate -> Reduced glutathione + Water | cytosol | 2.3.2.2 | - | -

Subsystem: Glutathione metabolism